EMBL GEMs Lactobacillus pantheris DSM 15945 JCM 12539 NBRC 106106: Methylglyoxal Metabolism
Organism: Lactobacillus pantheris DSM 15945 JCM 12539 NBRC 106106
3 reactions and 4 genes.
The model file names no subsystems; reactions are grouped by the subsystem or pathway that their identifiers have in BiGG, VMH, KEGG or MetaCyc, so a group may be only a fragment of its pathway.

- Dihydroxyacetone phosphate → Methylglyoxal + Phosphate in the cytosol. Methylglyoxal synthase (EC 4.2.3.3), spontaneous (no gene).
- H+ + Methylglyoxal + Nicotinamide adenine dinucleotide phosphate - reduced → Acetol + Nicotinamide adenine dinucleotide phosphate in the cytosol. Aldose reductase (methylglyoxal) (EC 1.1.1.-), encoded by WP_054648359.1 or WP_054648463.1 or WP_054649901.1.
- H+ + Methylglyoxal + Nicotinamide adenine dinucleotide phosphate - reduced → L-Lactaldehyde + Nicotinamide adenine dinucleotide phosphate in the cytosol. L-Lactaldehyde:NADP+ 1-oxidoreductase (EC 1.2.1.49), encoded by WP_054650027.1.

Genes: WP_054648359.1, WP_054648463.1, WP_054649901.1, WP_054650027.1